Organism: Aquibium carbonis. Proteins placed by automatic annotation (unreviewed entries).

Sub-pathway: 2-dehydro-3-deoxy-D-gluconate from pectin
Step 4 of 5: 5-dehydro-4-deoxy-D-glucuronate isomerase (EC 5.3.1.17). Genes: kduI (EJC49_04525, A0A429Z1R4)
  5-dehydro-4-deoxy-D-glucuronate = 3-deoxy-D-glycero-2,5-hexodiulosonate [RHEA:23896]

Pathway: pectin degradation (glycan metabolism) in Aquibium carbonis.
